A KEGG organism pathway
Organism: Spongiibacter taiwanensis (Prokaryotes > Bacteria > other Gammaproteobacteria > Spongiibacter)
The steps and any description are KEGG's general ones. This genome's genes are matched to them by orthology.
Only part of this genome's gene assignments is listed here.

## Reactions
  Benzoyl-CoA => Cyclohexa-1,5-diene-1-carbonyl-CoA. Benzoyl-CoA + Reduced ferredoxin + 2 ATP + 2 H2O <=> Cyclohexa-1,5-diene-1-carbonyl-CoA + Oxidized ferredoxin + 2 Orthophosphate + 2 ADP (R02451, EC 1.3.7.8). Catalysed by benzoyl-CoA reductase subunit B: NCG89_10770.
  Cyclohexane-1-carboxylate => trans-4-Hydroxycyclohexanecarboxylate. Cyclohexane-1-carboxylate + 2 Reduced ferredoxin + Oxygen + 2 H+ <=> trans-4-Hydroxycyclohexanecarboxylate + 2 Oxidized ferredoxin + H2O (R13327, EC 1.14.15.40). Catalysed by 3-phenylpropionate/trans-cinnamate dioxygenase ferredoxin reductase component: NCG89_15140.
  2-Hydroxymuconate semialdehyde => 2-Hydroxy-2,4-pentadienoate. 2-Hydroxy-2,4-pentadienoate + Formate <=> 2-Hydroxymuconate semialdehyde + H2O (R02604, EC 3.7.1.9). Catalysed by 2-hydroxymuconate-semialdehyde hydrolase: NCG89_14270.
  2-Hydroxy-2,4-pentadienoate => 4-Hydroxy-2-oxopentanoate. 2-Hydroxy-2,4-pentadienoate + H2O <=> 4-Hydroxy-2-oxopentanoate (R02601, EC 4.2.1.80). Catalysed by 2-oxopent-4-enoate/cis-2-oxohex-4-enoate hydratase: NCG89_14300.
  4-Hydroxy-2-oxopentanoate => Acetaldehyde + Pyruvate. Acetaldehyde + Pyruvate <=> 4-Hydroxy-2-oxopentanoate (R00750, EC 4.1.3.39). Catalysed by 4-hydroxy-2-oxovalerate/4-hydroxy-2-oxohexanoate aldolase: dmpG (NCG89_14280).
  Acetaldehyde <=> Acetyl-CoA. Acetaldehyde + CoA + NAD+ <=> Acetyl-CoA + NADH + H+ (R00228, EC 1.2.1.10). Catalysed by acetaldehyde/propanal dehydrogenase: NCG89_14275.
  3-Oxoadipyl-CoA => Succinyl-CoA + Acetyl-CoA. Succinyl-CoA + Acetyl-CoA <=> CoA + 3-Oxoadipyl-CoA (R00829, EC 2.3.1.16). Catalysed by acetyl-CoA acyltransferase: fadA (NCG89_01065), NCG89_03930.
  2-Carboxy-2,5-dihydro-5-oxofuran-2-acetate <=> 2-Oxo-2,3-dihydrofuran-5-acetate. 2-Carboxy-2,5-dihydro-5-oxofuran-2-acetate <=> 2-Oxo-2,3-dihydrofuran-5-acetate + CO2 (R03470, EC 4.1.1.44). Catalysed by 4-carboxymuconolactone decarboxylase: NCG89_11730.
  Pimeloyl-CoA => 6-Carboxyhex-2-enoyl-CoA. Pimeloyl-CoA + NAD+ <=> 6-Carboxyhex-2-enoyl-CoA + NADH + H+ (R05311, EC 1.3.1.62). Catalysed by pimeloyl-CoA dehydrogenase small subunit: NCG89_04520.
  3-Hydroxypimeloyl-CoA => 3-Oxopimeloyl-CoA. 3-Hydroxypimeloyl-CoA + NAD+ <=> 3-Oxopimeloyl-CoA + NADH + H+ (R05305, EC 1.1.1.35). Catalysed by 3-hydroxyacyl-CoA dehydrogenase / enoyl-CoA hydratase / 3-hydroxybutyryl-CoA epimerase: NCG89_13920; 3-hydroxyacyl-CoA dehydrogenase / enoyl-CoA hydratase / 3-hydroxybutyryl-CoA epimerase / enoyl-CoA isomerase: fadB (NCG89_01060), NCG89_13680.
  3-Oxopimeloyl-CoA => Glutaryl-CoA. 3-Oxopimeloyl-CoA + CoA <=> Glutaryl-CoA + Acetyl-CoA (R05586, EC 2.3.1.16). Catalysed by acetyl-CoA acyltransferase: fadA, NCG89_03930.
  Crotonoyl-CoA => (S)-3-Hydroxybutanoyl-CoA. (S)-3-Hydroxybutanoyl-CoA <=> Crotonoyl-CoA + H2O (R03026, EC 4.2.1.17). Catalysed by enoyl-CoA hydratase: NCG89_13760; 3-hydroxyacyl-CoA dehydrogenase / enoyl-CoA hydratase / 3-hydroxybutyryl-CoA epimerase: NCG89_13920; 3-hydroxyacyl-CoA dehydrogenase / enoyl-CoA hydratase / 3-hydroxybutyryl-CoA epimerase / enoyl-CoA isomerase: fadB, NCG89_13680.
  (S)-3-Hydroxybutanoyl-CoA => Acetoacetyl-CoA. (S)-3-Hydroxybutanoyl-CoA + NADP+ <=> Acetoacetyl-CoA + NADPH + H+ (R01976, EC 1.1.1.157). Catalysed by 3-hydroxybutyryl-CoA dehydrogenase: NCG89_13765.
  Acetoacetyl-CoA => Acetyl-CoA. 2 Acetyl-CoA <=> CoA + Acetoacetyl-CoA (R00238, EC 2.3.1.16, 2.3.1.9). Catalysed by acetyl-CoA C-acetyltransferase: NCG89_03365, NCG89_04425, NCG89_04500, NCG89_06180, NCG89_13750, NCG89_13915, NCG89_14340; acetyl-CoA acyltransferase: fadA, NCG89_03930.
  2,3-Dihydroxybenzoate => 3-Carboxy-2-hydroxymuconate semialdehyde. 2,3-Dihydroxybenzoate + Oxygen <=> 3-Carboxy-2-hydroxymuconate semialdehyde (R01507, EC 1.13.11.14). Catalysed by 2,3-dihydroxy-p-cumate/2,3-dihydroxybenzoate 3,4-dioxygenase: NCG89_14255.
  3-Carboxy-2-hydroxymuconate semialdehyde => 2-Hydroxymuconate semialdehyde. 2-Hydroxymuconate semialdehyde + CO2 <=> 3-Carboxy-2-hydroxymuconate semialdehyde (R02763, EC 4.1.1.-). Catalysed by HCOMODA/2-hydroxy-3-carboxy-muconic semialdehyde decarboxylase: NCG89_14285.

The pathway described above: Benzoate degradation - Spongiibacter taiwanensis
KEGG pathway staw00362
Class: Metabolism > Xenobiotics biodegradation and metabolism
